# Polycyclic aromatic hydrocarbon degradation - Martelella mediterranea
KEGG pathway mmed00624
Organism: Martelella mediterranea (Prokaryotes > Bacteria > Alphaproteobacteria > Martelella)
Projected from a reference pathway through KEGG orthologs, so not all of it need apply to this organism.
Class: Metabolism > Xenobiotics biodegradation and metabolism

Phthalate degradation, phthalate => protocatechuate (module M00623, complete in this genome)
Step 1: Phthalate => cis-4,5-Dihydroxycyclohexa-1(6),2-diene-1,2-dicarboxylate. Phthalate + Oxygen + NADH + H+ <=> cis-4,5-Dihydroxycyclohexa-1(6),2-diene-1,2-dicarboxylate + NAD+ (R03630, EC 1.14.12.7). Catalysed by phthalate 4,5-dioxygenase: pht3 (Mame_05096); phthalate 4,5-dioxygenase reductase component: ophA1 (Mame_05095).
Step 2: cis-4,5-Dihydroxycyclohexa-1(6),2-diene-1,2-dicarboxylate => 4,5-Dihydroxyphthalate. cis-4,5-Dihydroxycyclohexa-1(6),2-diene-1,2-dicarboxylate + NAD+ <=> 4,5-Dihydroxyphthalate + NADH + H+ (R05275, EC 1.3.1.64). Catalysed by phthalate 4,5-cis-dihydrodiol dehydrogenase: pht4 (Mame_05094).
Step 3: 4,5-Dihydroxyphthalate => 3,4-Dihydroxybenzoate. 4,5-Dihydroxyphthalate <=> 3,4-Dihydroxybenzoate + CO2 (R01635, EC 4.1.1.55). Catalysed by 4,5-dihydroxyphthalate decarboxylase: pht5 (Mame_05093).

Further reactions
* 3,4-Dihydroxybenzoate => 3-Carboxy-cis,cis-muconate. 3,4-Dihydroxybenzoate + Oxygen <=> 3-Carboxy-cis,cis-muconate (R01631, EC 1.13.11.3). Catalysed by protocatechuate 3,4-dioxygenase, alpha subunit: pcaG (Mame_02252); protocatechuate 3,4-dioxygenase, beta subunit: pcaH (Mame_02251).
* 4-Hydroxyphthalate => 3-Hydroxybenzoate. 4-Hydroxyphthalate <=> 3-Hydroxybenzoate + CO2 (R05375, EC 4.1.1.55). Catalysed by 4,5-dihydroxyphthalate decarboxylase: pht5.

Modules complete in this genome
* Phthalate degradation, phthalate => protocatechuate (M00623)
